Organism: Lotus japonicus
Source: MapMan bin assignment (PLAZA 5.0)

Component BRF1 (2):
Lj2g0010098, Lj4g0005434

Component BDP1 (2):
Lj6g0022884, LjContig00222g0016564

MapMan bin: RNA biosynthesis > RNA polymerase III-dependent transcription > TFIIIb transcription factor complex
Identifier: 15.4.3
Parent bin: RNA biosynthesis > RNA polymerase III-dependent transcription
Child terms with annotated genes: RNA biosynthesis > RNA polymerase III-dependent transcription > TFIIIb transcription factor complex > component BRF1 (2); RNA biosynthesis > RNA polymerase III-dependent transcription > TFIIIb transcription factor complex > component BDP1 (2)
